UDP-N-acetyl-alpha-D-glucosamine biosynthesis in Leptotrichia shahii

Class: Nucleotide-sugar biosynthesis. Proteins placed by automatic annotation (unreviewed entries).

Sub-pathway: UDP-N-acetyl-alpha-D-glucosamine from N-acetyl-alpha-D-glucosamine 1-phosphate
Step 1 of 1: UDP-N-acetylglucosamine diphosphorylase (EC 2.7.7.23); glucosamine-1-phosphate N-acetyltransferase (EC 2.3.1.157). Genes: glmU (JCM16776_1676, A0A510JQF2)
  N-acetyl-alpha-D-glucosamine 1-phosphate + UTP + H(+) = UDP-N-acetyl-alpha-D-glucosamine + diphosphate [RHEA:13509]
  alpha-D-glucosamine 1-phosphate + acetyl-CoA = N-acetyl-alpha-D-glucosamine 1-phosphate + CoA + H(+) [RHEA:13725]
